L-methionine biosynthesis via salvage pathway in Candidatus Thermokryptus mobilis

Class: Amino-acid biosynthesis. Proteins placed by automatic annotation (unreviewed entries).

Sub-pathway: L-methionine from S-methyl-5-thio-alpha-D-ribose 1-phosphate
Step 1 of 6: S-methyl-5-thioribose-1-phosphate isomerase (EC 5.3.1.23). Genes: mtnA (JGI1_00582, A0A0S4MV00)
  5-(methylsulfanyl)-alpha-D-ribose 1-phosphate = 5-(methylsulfanyl)-D-ribulose 1-phosphate [RHEA:19989]
